A KEGG organism pathway
Organism: Actinobacteria bacterium (Prokaryotes > Bacteria > Actinomycetota > unclassified Actinomycetes)
Projected from a reference pathway through KEGG orthologs, so not all of it need apply to this organism.
Only part of this genome's gene assignments is listed here.

Reaction sequence 1 (genes listed for only part of it)
Step 1: CO2 + D-Ribulose 1,5-bisphosphate => 3-Phospho-D-glycerate. Reaction R00024.
Step 2: 3-Phospho-D-glycerate => 3-Phospho-D-glyceroyl phosphate. ATP + 3-Phospho-D-glycerate <=> ADP + 3-Phospho-D-glyceroyl phosphate (R01512, EC 2.7.2.3). Catalysed by phosphoglycerate kinase: IMCC26256_111220.
Step 3: 3-Phospho-D-glyceroyl phosphate => D-Glyceraldehyde 3-phosphate. D-Glyceraldehyde 3-phosphate + Orthophosphate + NAD+ <=> 3-Phospho-D-glyceroyl phosphate + NADH + H+ (R01061, EC 1.2.1.12). Catalysed by glyceraldehyde 3-phosphate dehydrogenase (phosphorylating): IMCC26256_111221.
Step 4: D-Glyceraldehyde 3-phosphate <=> Glycerone phosphate (R01015, EC 5.3.1.1). Catalysed by triosephosphate isomerase (TIM): IMCC26256_111219.
Step 5: D-Glyceraldehyde 3-phosphate + Glycerone phosphate => D-Fructose 1,6-bisphosphate. Reaction R01068.
Step 6: D-Fructose 1,6-bisphosphate => D-Fructose 6-phosphate. D-Fructose 1,6-bisphosphate + H2O <=> D-Fructose 6-phosphate + Orthophosphate (R00762, EC 3.1.3.11). Catalysed by fructose-1,6-bisphosphatase II: IMCC26256_111677.
Step 7: D-Fructose 6-phosphate + D-Glyceraldehyde 3-phosphate <=> D-Erythrose 4-phosphate + D-Xylulose 5-phosphate (R01067, EC 2.2.1.1). Catalysed by transketolase: IMCC26256_111173.
Step 8: D-Erythrose 4-phosphate + Glycerone phosphate => Sedoheptulose 1,7-bisphosphate. Reaction R01829.
Step 9: From the product of step 7: D-Erythrose 4-phosphate + D-Fructose 6-phosphate => Sedoheptulose 7-phosphate + D-Glyceraldehyde 3-phosphate. Sedoheptulose 7-phosphate + D-Glyceraldehyde 3-phosphate <=> D-Erythrose 4-phosphate + D-Fructose 6-phosphate (R08575, EC 2.2.1.2). Catalysed by transaldolase: IMCC26256_111174.
Step 10: From the product of step 8: Sedoheptulose 1,7-bisphosphate => Sedoheptulose 7-phosphate. Reaction R01845.
Step 11: Sedoheptulose 7-phosphate + D-Glyceraldehyde 3-phosphate <=> D-Ribose 5-phosphate + D-Xylulose 5-phosphate (R01641, EC 2.2.1.1). Catalysed by transketolase: IMCC26256_111173.
Step 12: D-Ribose 5-phosphate <=> D-Ribulose 5-phosphate (R01056, EC 5.3.1.6). Catalysed by ribose 5-phosphate isomerase B: IMCC26256_111690.
Step 13: From the product of step 11: D-Xylulose 5-phosphate => D-Ribulose 5-phosphate. D-Ribulose 5-phosphate <=> D-Xylulose 5-phosphate (R01529, EC 5.1.3.1). Catalysed by ribulose-phosphate 3-epimerase: IMCC26256_111042.
Step 14: D-Ribulose 5-phosphate => D-Ribulose 1,5-bisphosphate. Reaction R01523.

Further reactions
* Oxaloacetate => (S)-Malate. (S)-Malate + NAD+ <=> Oxaloacetate + NADH + H+ (R00342, EC 1.1.1.37). Catalysed by malate dehydrogenase: IMCC26256_112037.
* Pyruvate => Phosphoenolpyruvate. ATP + Pyruvate + Orthophosphate <=> AMP + Phosphoenolpyruvate + Diphosphate (R00206, EC 2.7.9.1). Catalysed by pyruvate, orthophosphate dikinase: IMCC26256_111462.

This pathway is Carbon fixation in photosynthetic organisms - Actinobacteria bacterium.
KEGG pathway abai00710
Class: Metabolism > Energy metabolism
